# Pyrimidine metabolism - Rhodoferax aquaticus
KEGG pathway rhg00240
Organism: Rhodoferax aquaticus (Prokaryotes > Bacteria > Betaproteobacteria > Rhodoferax)
Genes are placed on KEGG's reference pathway by orthology. The organism may not use every step.
Class: Metabolism > Nucleotide metabolism

Pyrimidine degradation, uracil => beta-alanine, thymine => 3-aminoisobutanoate (module M00046, complete in this genome):
(1) Uracil <=> 5,6-Dihydrouracil. 5,6-Dihydrouracil + NAD+ <=> Uracil + NADH + H+ (R00977, EC 1.3.1.1). Catalysed by dihydropyrimidine dehydrogenase (NAD+) subunit PreT: EXZ61_00730; dihydropyrimidine dehydrogenase (NAD+) subunit PreA: preA (EXZ61_00725).
(2) 5,6-Dihydrouracil <=> 3-Ureidopropionate. 5,6-Dihydrouracil + H2O <=> 3-Ureidopropionate (R02269, EC 3.5.2.2). Catalysed by dihydropyrimidinase: hydA (EXZ61_00720).
(3) 3-Ureidopropionate => beta-Alanine. 3-Ureidopropionate + H2O <=> beta-Alanine + CO2 + Ammonia (R00905, EC 3.5.1.6). Catalysed by beta-ureidopropionase / N-carbamoyl-L-amino-acid hydrolase: EXZ61_00715, uraD (EXZ61_03710).
(4) New starting compound: Thymine <=> (R)-5,6-Dihydrothymine. (R)-5,6-Dihydrothymine + NAD+ <=> Thymine + NADH + H+ (R11026, EC 1.3.1.1). Catalysed by dihydropyrimidine dehydrogenase (NAD+) subunit PreT: EXZ61_00730; dihydropyrimidine dehydrogenase (NAD+) subunit PreA: preA.
(5) (R)-5,6-Dihydrothymine <=> (R)-3-Ureidoisobutyrate. (R)-5,6-Dihydrothymine + H2O <=> (R)-3-Ureidoisobutyrate (R03055, EC 3.5.2.2). Catalysed by dihydropyrimidinase: hydA.
(6) (R)-3-Ureidoisobutyrate => (R)-3-Amino-2-methylpropanoate. (R)-3-Ureidoisobutyrate + H2O <=> (R)-3-Amino-2-methylpropanoate + CO2 + Ammonia (R04666, EC 3.5.1.6). Catalysed by beta-ureidopropionase / N-carbamoyl-L-amino-acid hydrolase: EXZ61_00715, uraD.

Pyrimidine deoxyribonucleotide biosynthesis, UDP => dTTP (module M00938, complete in this genome):
(1) UDP => dUDP. dUDP + Thioredoxin disulfide + H2O <=> Thioredoxin + UDP (R02018, EC 1.17.4.1). Catalysed by ribonucleoside-diphosphate reductase alpha chain: EXZ61_05280; ribonucleoside-diphosphate reductase beta chain: EXZ61_05275.
(2) dUDP <=> dUTP. ATP + dUDP <=> ADP + dUTP (R02331, EC 2.7.4.6). Catalysed by nucleoside-diphosphate kinase: EXZ61_11445.
(3) dUTP => dUMP. dUTP + H2O <=> dUMP + Diphosphate (R02100, EC 3.6.1.23). Catalysed by dUTP diphosphatase: EXZ61_06860.
(4) dUMP => dTMP. dUMP + 5,10-Methylenetetrahydrofolate <=> Dihydrofolate + dTMP (R02101, EC 2.1.1.45). Catalysed by thymidylate synthase: EXZ61_14075.
(5) dTMP => dTDP. ATP + dTMP <=> ADP + dTDP (R02094, EC 2.7.4.9). Catalysed by dTMP kinase: EXZ61_10890.
(6) dTDP <=> dTTP. ATP + dTDP <=> ADP + dTTP (R02093, EC 2.7.4.6). Catalysed by nucleoside-diphosphate kinase: EXZ61_11445.

Pyrimidine ribonucleotide biosynthesis, UMP => UDP/UTP,CDP/CTP (module M00052, complete in this genome):
(1) UMP <=> UDP. ATP + UMP <=> ADP + UDP (R00158, EC 2.7.4.22). Catalysed by uridylate kinase: EXZ61_09095.
(2) UDP <=> UTP. ATP + UDP <=> ADP + UTP (R00156, EC 2.7.4.6). Catalysed by nucleoside-diphosphate kinase: EXZ61_11445.
(3) UTP => CTP. ATP + UTP + Ammonia <=> ADP + Orthophosphate + CTP (R00571, EC 6.3.4.2). Catalysed by CTP synthase: EXZ61_06850. Alternatively: ATP + UTP + L-Glutamine + H2O <=> ADP + Orthophosphate + CTP + L-Glutamate (R00573, EC 6.3.4.2). Catalysed by CTP synthase: EXZ61_06850.
(4) CTP <=> CDP. ATP + CDP <=> ADP + CTP (R00570, EC 2.7.4.6). Catalysed by nucleoside-diphosphate kinase: EXZ61_11445.

Deoxyribonucleotide biosynthesis, ADP/GDP/CDP/UDP => dATP/dGTP/dCTP/dUTP (module M00053, complete in this genome):
(1) ADP => dADP. dADP + Thioredoxin disulfide + H2O <=> Thioredoxin + ADP (R02017, EC 1.17.4.1). Catalysed by ribonucleoside-diphosphate reductase alpha chain: EXZ61_05280; ribonucleoside-diphosphate reductase beta chain: EXZ61_05275.
(2) dADP => dATP. ATP + dADP <=> ADP + dATP (R01137, EC 2.7.4.6). Catalysed by nucleoside-diphosphate kinase: EXZ61_11445.
(3) New starting compound: GDP => dGDP. dGDP + Thioredoxin disulfide + H2O <=> GDP + Thioredoxin (R02019, EC 1.17.4.1). Catalysed by ribonucleoside-diphosphate reductase alpha chain: EXZ61_05280; ribonucleoside-diphosphate reductase beta chain: EXZ61_05275.
(4) dGDP => dGTP. ATP + dGDP <=> ADP + dGTP (R01857, EC 2.7.4.6). Catalysed by nucleoside-diphosphate kinase: EXZ61_11445.
(5) New starting compound: CDP => dCDP. dCDP + Thioredoxin disulfide + H2O <=> Thioredoxin + CDP (R02024, EC 1.17.4.1). Catalysed by ribonucleoside-diphosphate reductase alpha chain: EXZ61_05280; ribonucleoside-diphosphate reductase beta chain: EXZ61_05275.
(6) dCDP <=> dCTP. ATP + dCDP <=> ADP + dCTP (R02326, EC 2.7.4.6). Catalysed by nucleoside-diphosphate kinase: EXZ61_11445.
(7) New starting compound: UDP => dUDP. Reaction R02018 (EXZ61_05280, EXZ61_05275), as in step 1 of module M00938.
(8) dUDP <=> dUTP. Reaction R02331 (EXZ61_11445), as in step 2 of module M00938.

De novo pyrimidine biosynthesis, glutamine (+ PRPP) => UMP (module M00051, partly present):
(1) L-Glutamine => Carbamoyl phosphate. 2 ATP + L-Glutamine + HCO3- + H2O <=> 2 ADP + Orthophosphate + L-Glutamate + Carbamoyl phosphate (R00575, EC 6.3.5.5). Catalysed by carbamoyl-phosphate synthase large subunit: carB (EXZ61_09170); carbamoyl-phosphate synthase small subunit: carA (EXZ61_09160).
(2) Carbamoyl phosphate => N-Carbamoyl-L-aspartate. Carbamoyl phosphate + L-Aspartate <=> Orthophosphate + N-Carbamoyl-L-aspartate (R01397, EC 2.1.3.2). Catalysed by aspartate carbamoyltransferase catalytic subunit: EXZ61_16800.
(3) N-Carbamoyl-L-aspartate <=> (S)-Dihydroorotate. (S)-Dihydroorotate + H2O <=> N-Carbamoyl-L-aspartate (R01993, EC 3.5.2.3). Catalysed by dihydroorotase: EXZ61_04400, EXZ61_16795.
(4) (S)-Dihydroorotate <=> Orotate. (S)-Dihydroorotate + Quinone <=> Orotate + Hydroquinone (R01868, EC 1.3.5.2). Catalysed by dihydroorotate dehydrogenase: EXZ61_09730.
(5) Orotate + 5-Phospho-alpha-D-ribose 1-diphosphate <=> Orotidine 5'-phosphate. Orotidine 5'-phosphate + Diphosphate <=> Orotate + 5-Phospho-alpha-D-ribose 1-diphosphate (R01870, EC 2.4.2.10). Catalysed by orotate phosphoribosyltransferase: EXZ61_20740.
(6) Orotidine 5'-phosphate => UMP. Orotidine 5'-phosphate <=> UMP + CO2 (R00965, EC 4.1.1.23). Catalysed by orotidine-5'-phosphate decarboxylase: pyrF (EXZ61_01235).

Further reactions:
- Uracil => UMP. UMP + Diphosphate <=> Uracil + 5-Phospho-alpha-D-ribose 1-diphosphate (R00966, EC 2.4.2.9). Catalysed by uracil phosphoribosyltransferase: EXZ61_08940; pyrimidine operon attenuation protein / uracil phosphoribosyltransferase: pyrR (EXZ61_16805).
- UMP => Uridine. UMP + H2O <=> Uridine + Orthophosphate (R00963, EC 3.1.3.5). Catalysed by 5'-nucleotidase: EXZ61_17045; 5'/3'-nucleotidase: surE (EXZ61_08325); 5'-nucleotidase / UDP-sugar diphosphatase: EXZ61_16230.
- Uridine => UMP. ATP + Uridine <=> ADP + UMP (R00964, EC 2.7.1.48). Catalysed by uridine kinase: EXZ61_13165.
- Uracil <=> Pseudouridine 5'-phosphate. Uracil + D-Ribose 5-phosphate <=> Pseudouridine 5'-phosphate + H2O (R01055, EC 4.2.1.70). Catalysed by pseudouridylate synthase: EXZ61_09400.
- Uridine => UMP. UTP + Uridine <=> UDP + UMP (R00967). Catalysed by uridine kinase: EXZ61_13165.
- Uridine => UMP. GTP + Uridine <=> GDP + UMP (R00968, EC 2.7.1.48). Catalysed by uridine kinase: EXZ61_13165.
- Uridine => UMP. ITP + Uridine <=> IDP + UMP (R00970). Catalysed by uridine kinase: EXZ61_13165.
- Uridine <=> Uracil. Uridine + Orthophosphate <=> Uracil + alpha-D-Ribose 1-phosphate (R01876, EC 2.4.2.2). Catalysed by purine/pyrimidine-nucleoside phosphorylase: EXZ61_06640.
- Uridine => UMP. dGTP + Uridine <=> dGDP + UMP (R01880). Catalysed by uridine kinase: EXZ61_13165.
- Uridine => UMP. dTTP + Uridine <=> dTDP + UMP (R02097). Catalysed by uridine kinase: EXZ61_13165.
- Uridine => UMP. dCTP + Uridine <=> dCDP + UMP (R02327). Catalysed by uridine kinase: EXZ61_13165.
- Uridine => UMP. dUTP + Uridine <=> dUDP + UMP (R02332). Catalysed by uridine kinase: EXZ61_13165.
- dUMP => dUDP. ATP + dUMP <=> ADP + dUDP (R02098, EC 2.7.4.9). Catalysed by dTMP kinase: EXZ61_10890.
- dUMP => Deoxyuridine. dUMP + H2O <=> Deoxyuridine + Orthophosphate (R02102, EC 3.1.3.5). Catalysed by 5'-nucleotidase: EXZ61_17045; 5'/3'-nucleotidase: surE; 5'-nucleotidase / UDP-sugar diphosphatase: EXZ61_16230.
- Deoxyuridine => dUMP. ATP + Deoxyuridine <=> ADP + dUMP (R02099, EC 2.7.1.21). Catalysed by thymidine kinase: EXZ61_07810.
- Deoxyuridine <=> Uracil. Deoxyuridine + Orthophosphate <=> Uracil + 2-Deoxy-D-ribose 1-phosphate (R02484, EC 2.4.2.4). Catalysed by thymidine phosphorylase: deoA (EXZ61_11815).
- dTMP => Thymidine. dTMP + H2O <=> Thymidine + Orthophosphate (R01569, EC 3.1.3.5). Catalysed by 5'-nucleotidase: EXZ61_17045; 5'/3'-nucleotidase: surE; 5'-nucleotidase / UDP-sugar diphosphatase: EXZ61_16230.
- Thymidine => dTMP. ATP + Thymidine <=> ADP + dTMP (R01567, EC 2.7.1.21). Catalysed by thymidine kinase: EXZ61_07810.
- Thymidine <=> Thymine + 2-Deoxy-D-ribose 1-phosphate. Thymidine + Orthophosphate <=> Thymine + 2-Deoxy-D-ribose 1-phosphate (R01570, EC 2.4.2.2, 2.4.2.4). Catalysed by thymidine phosphorylase: deoA; purine/pyrimidine-nucleoside phosphorylase: EXZ61_06640.
- dTTP => dTMP. dTTP + H2O <=> dTMP + Diphosphate (R11323, EC 3.6.1.-). Catalysed by nucleoside triphosphate pyrophosphatase: EXZ61_08985.
- UTP => UMP. UTP + H2O <=> UMP + Diphosphate (R00662, EC 3.6.1.-). Catalysed by nucleoside triphosphate pyrophosphatase: EXZ61_08985; UTP pyrophosphatase: EXZ61_15190.
- CTP => CMP. CTP + H2O <=> CMP + Diphosphate (R00515, EC 3.6.1.-). Catalysed by nucleoside triphosphate pyrophosphatase: EXZ61_08985.
- Cytosine <=> Cytidine. Cytidine + Orthophosphate <=> Cytosine + alpha-D-Ribose 1-phosphate (R02296, EC 2.4.2.2). Catalysed by purine/pyrimidine-nucleoside phosphorylase: EXZ61_06640.
- Cytidine => CMP. ATP + Cytidine <=> ADP + CMP (R00513, EC 2.7.1.48). Catalysed by uridine kinase: EXZ61_13165.
- CMP => Cytidine. CMP + H2O <=> Cytidine + Orthophosphate (R00511, EC 3.1.3.5). Catalysed by 5'-nucleotidase: EXZ61_17045; 5'/3'-nucleotidase: surE; 5'-nucleotidase / UDP-sugar diphosphatase: EXZ61_16230.
- Cytidine => CMP. UTP + Cytidine <=> UDP + CMP (R00516). Catalysed by uridine kinase: EXZ61_13165.
- dCMP => Deoxycytidine. dCMP + H2O <=> Deoxycytidine + Orthophosphate (R01664, EC 3.1.3.5). Catalysed by 5'-nucleotidase: EXZ61_17045; 5'/3'-nucleotidase: surE; 5'-nucleotidase / UDP-sugar diphosphatase: EXZ61_16230.
- 2'-Deoxy-5-hydroxymethylcytidine-5'-diphosphate => 2'-Deoxy-5-hydroxymethylcytidine-5'-triphosphate. 2'-Deoxy-5-hydroxymethylcytidine-5'-diphosphate + ATP <=> 2'-Deoxy-5-hydroxymethylcytidine-5'-triphosphate + ADP (R00139, EC 2.7.4.6). Catalysed by nucleoside-diphosphate kinase: EXZ61_11445.
- Deoxycytidine => Deoxyuridine. Deoxycytidine + H2O <=> Deoxyuridine + Ammonia (R02485, EC 3.5.4.5). Catalysed by cytidine deaminase: cdd (EXZ61_11800).
- dCTP => dUTP. dCTP + H2O <=> dUTP + Ammonia (R02325, EC 3.5.4.13). Catalysed by dCTP deaminase: EXZ61_06470.
- Cytidine => CMP. GTP + Cytidine <=> GDP + CMP (R00517, EC 2.7.1.48). Catalysed by uridine kinase: EXZ61_13165.
- Cytidine => CMP. dATP + Cytidine <=> dADP + CMP (R01548). Catalysed by uridine kinase: EXZ61_13165.
- Cytidine => Uridine. Cytidine + H2O <=> Uridine + Ammonia (R01878, EC 3.5.4.5). Catalysed by cytidine deaminase: cdd.
- Cytidine => CMP. dGTP + Cytidine <=> dGDP + CMP (R02091). Catalysed by uridine kinase: EXZ61_13165.
- Cytidine => CMP. dCTP + Cytidine <=> dCDP + CMP (R02371). Catalysed by uridine kinase: EXZ61_13165.
- Cytidine => CMP. dUTP + Cytidine <=> dUDP + CMP (R02372). Catalysed by uridine kinase: EXZ61_13165.
- Pseudouridine => Pseudouridine 5'-phosphate. ATP + Pseudouridine <=> ADP + Pseudouridine 5'-phosphate (R03315, EC 2.7.1.83). Catalysed by pseudouridine kinase: EXZ61_09395.
- 2',3'-Cyclic UMP => 3'-UMP. 2',3'-Cyclic UMP + H2O <=> 3'-UMP (R03538, EC 3.1.4.16). Catalysed by 2',3'-cyclic-nucleotide 2'-phosphodiesterase / 3'-nucleotidase: EXZ61_17655.
- 3'-UMP => Uridine. 3'-UMP + H2O <=> Uridine + Orthophosphate (R01877, EC 3.1.3.6). Catalysed by 2',3'-cyclic-nucleotide 2'-phosphodiesterase / 3'-nucleotidase: EXZ61_17655; 5'/3'-nucleotidase: surE.
- 2',3'-Cyclic CMP => 3'-CMP. 2',3'-Cyclic CMP + H2O <=> 3'-CMP (R03929, EC 3.1.4.16). Catalysed by 2',3'-cyclic-nucleotide 2'-phosphodiesterase / 3'-nucleotidase: EXZ61_17655.
- 3'-CMP => Cytidine. 3'-CMP + H2O <=> Cytidine + Orthophosphate (R02370, EC 3.1.3.6). Catalysed by 2',3'-cyclic-nucleotide 2'-phosphodiesterase / 3'-nucleotidase: EXZ61_17655; 5'/3'-nucleotidase: surE.

Modules complete in this genome:
- Pyrimidine degradation, uracil => beta-alanine, thymine => 3-aminoisobutanoate (M00046)
- Pyrimidine ribonucleotide biosynthesis, UMP => UDP/UTP,CDP/CTP (M00052)
- Deoxyribonucleotide biosynthesis, ADP/GDP/CDP/UDP => dATP/dGTP/dCTP/dUTP (M00053)
- Pyrimidine deoxyribonucleotide biosynthesis, UDP => dTTP (M00938)
